Pathway: Citrate cycle (TCA cycle) - Arcobacter roscoffensis
KEGG pathway aros00020
Organism: Arcobacter roscoffensis (Prokaryotes > Bacteria > Campylobacterota > Arcobacter)
Genes are placed on KEGG's reference pathway by orthology. The organism may not use every step.
Class: Metabolism > Carbohydrate metabolism

The citrate cycle (TCA cycle, Krebs cycle) is an important aerobic pathway for the final steps of the oxidation of carbohydrates and fatty acids. The cycle starts with acetyl-CoA, the activated form of acetate, derived from glycolysis and pyruvate oxidation for carbohydrates and from beta oxidation of fatty acids. The two-carbon acetyl group in acetyl-CoA is transferred to the four-carbon compound of oxaloacetate to form the six-carbon compound of citrate. In a series of reactions two carbons in citrate are oxidized to CO2 and the reaction pathway supplies NADH for use in the oxidative phosphorylation and other metabolic processes. The pathway also supplies important precursor metabolites including 2-oxoglutarate. At the end of the cycle the remaining four-carbon part is transformed back to oxaloacetate. According to the genome sequence data, many organisms seem to lack genes for the full cycle, but contain genes for specific segments.

Citrate cycle, first carbon oxidation, oxaloacetate => 2-oxoglutarate (module M00010, complete in this genome):
(1) Oxaloacetate + Acetyl-CoA <=> Citrate. Citrate + CoA <=> Acetyl-CoA + H2O + Oxaloacetate (R00351, EC 2.3.3.1, 2.3.3.5). Catalysed by citrate synthase: NJU99_12630; 2-methylcitrate synthase: NJU99_12930.
(2) Citrate <=> Isocitrate. Citrate <=> cis-Aconitate + H2O (R01325, EC 4.2.1.3). Catalysed by aconitate hydratase 2 / 2-methylisocitrate dehydratase: NJU99_06215; aconitate hydratase A / 2-methylisocitrate dehydratase: acnA (NJU99_09445). Then: Isocitrate <=> cis-Aconitate + H2O (R01900, EC 4.2.1.3). Catalysed by aconitate hydratase 2 / 2-methylisocitrate dehydratase: NJU99_06215; aconitate hydratase A / 2-methylisocitrate dehydratase: acnA. Alternatively: Citrate <=> Isocitrate (R01324, EC 4.2.1.3). Catalysed by aconitate hydratase 2 / 2-methylisocitrate dehydratase: NJU99_06215; aconitate hydratase A / 2-methylisocitrate dehydratase: acnA.
(3) Isocitrate => 2-Oxoglutarate. Isocitrate + NADP+ <=> Oxalosuccinate + NADPH + H+ (R01899, EC 1.1.1.42). Catalysed by isocitrate dehydrogenase: NJU99_09130. Then: Oxalosuccinate <=> 2-Oxoglutarate + CO2 (R00268, EC 1.1.1.42). Catalysed by isocitrate dehydrogenase: NJU99_09130. Alternatively: Isocitrate + NADP+ <=> 2-Oxoglutarate + CO2 + NADPH + H+ (R00267, EC 1.1.1.42). Catalysed by isocitrate dehydrogenase: NJU99_09130.

Pyruvate oxidation, pyruvate => acetyl-CoA (module M00307, complete in this genome):
(1) Pyruvate + Thiamin diphosphate => 2-(alpha-Hydroxyethyl)thiamine diphosphate. Pyruvate + Thiamin diphosphate <=> 2-(alpha-Hydroxyethyl)thiamine diphosphate + CO2 (R00014, EC 1.2.4.1). Catalysed by pyruvate dehydrogenase E1 component: aceE (NJU99_11810).
(2) 2-(alpha-Hydroxyethyl)thiamine diphosphate + Enzyme N6-(lipoyl)lysine <=> [Dihydrolipoyllysine-residue acetyltransferase] S-acetyldihydrolipoyllysine + Thiamin diphosphate (R03270, EC 1.2.4.1). Catalysed by pyruvate dehydrogenase E1 component: aceE.
(3) [Dihydrolipoyllysine-residue acetyltransferase] S-acetyldihydrolipoyllysine <=> Acetyl-CoA + Enzyme N6-(dihydrolipoyl)lysine. Acetyl-CoA + Enzyme N6-(dihydrolipoyl)lysine <=> CoA + [Dihydrolipoyllysine-residue acetyltransferase] S-acetyldihydrolipoyllysine (R02569, EC 2.3.1.12). Catalysed by pyruvate dehydrogenase E2 component (dihydrolipoyllysine-residue acetyltransferase): aceF (NJU99_11815).
- Alternative to steps 1-3: Pyruvate => Acetyl-CoA. Pyruvate + CoA + NAD+ <=> Acetyl-CoA + CO2 + NADH + H+ (R00209, EC 1.2.1.104). Catalysed by pyruvate dehydrogenase E1 component: aceE; dihydrolipoyl dehydrogenase: lpdA (NJU99_11820); pyruvate dehydrogenase E2 component (dihydrolipoyllysine-residue acetyltransferase): aceF. Alternatively: 2 Reduced ferredoxin + Acetyl-CoA + CO2 + 2 H+ <=> 2 Oxidized ferredoxin + Pyruvate + CoA (R01196, EC 1.2.7.1, 1.2.7.11). Catalysed by pyruvate ferredoxin oxidoreductase alpha subunit: NJU99_01130; pyruvate ferredoxin oxidoreductase beta subunit: NJU99_01125; pyruvate ferredoxin oxidoreductase delta subunit: NJU99_01135; pyruvate ferredoxin oxidoreductase gamma subunit: NJU99_01140; 2-oxoglutarate/2-oxoacid ferredoxin oxidoreductase subunit alpha: NJU99_10185; 2-oxoglutarate/2-oxoacid ferredoxin oxidoreductase subunit beta: NJU99_10190.
(4) Enzyme N6-(dihydrolipoyl)lysine <=> Enzyme N6-(lipoyl)lysine. Enzyme N6-(dihydrolipoyl)lysine + NAD+ <=> Enzyme N6-(lipoyl)lysine + NADH + H+ (R07618, EC 1.8.1.4). Catalysed by dihydrolipoyl dehydrogenase: lpdA.

Citrate cycle (TCA cycle, Krebs cycle) (module M00009, partly present):
(1) Acetyl-CoA + Oxaloacetate <=> Citrate. Reaction R00351 (NJU99_12630, NJU99_12930), as in step 1 of module M00010.
(2) Citrate <=> Isocitrate. Reaction R01325 (NJU99_06215, acnA), as in step 2 of module M00010. Then: Reaction R01900 (NJU99_06215, acnA), as in step 2 of module M00010. Alternatively: Reaction R01324 (NJU99_06215, acnA), as in step 2 of module M00010.
(3) Isocitrate => 2-Oxoglutarate. Reaction R01899 (NJU99_09130), as in step 3 of module M00010. Then: Reaction R00268 (NJU99_09130), as in step 3 of module M00010. Alternatively: Reaction R00267 (NJU99_09130), as in step 3 of module M00010.
(4) 2-Oxoglutarate + Enzyme N6-(lipoyl)lysine => [Dihydrolipoyllysine-residue succinyltransferase] S-succinyldihydrolipoyllysine. Reaction R00621 then R03316 or R01700. No gene is listed for this step.
(5) [Dihydrolipoyllysine-residue succinyltransferase] S-succinyldihydrolipoyllysine <=> Succinyl-CoA + Enzyme N6-(dihydrolipoyl)lysine. Reaction R02570. No gene is listed for this step.
(6) Enzyme N6-(dihydrolipoyl)lysine <=> Enzyme N6-(lipoyl)lysine. Reaction R07618 (lpdA), as in step 4 of module M00307.
- Alternative to steps 4-5: 2-Oxoglutarate <=> Succinyl-CoA. 2 Reduced ferredoxin + Succinyl-CoA + CO2 + 2 H+ <=> 2 Oxidized ferredoxin + 2-Oxoglutarate + CoA (R01197, EC 1.2.7.11, 1.2.7.3). Catalysed by 2-oxoglutarate/2-oxoacid ferredoxin oxidoreductase subunit alpha: NJU99_10185; 2-oxoglutarate/2-oxoacid ferredoxin oxidoreductase subunit beta: NJU99_10190; 2-oxoglutarate ferredoxin oxidoreductase subunit delta: NJU99_10180; 2-oxoglutarate ferredoxin oxidoreductase subunit gamma: NJU99_10195.
(7) Succinyl-CoA <=> Succinate. Reaction R00405 or R00432 or R00727 or R10343. No gene is listed for this step.
(8) Succinate <=> Fumarate. Quinone + Succinate <=> Hydroquinone + Fumarate (R02164, EC 1.3.5.1). Catalysed by succinate dehydrogenase flavoprotein subunit: NJU99_12680; succinate dehydrogenase iron-sulfur subunit: NJU99_12685; succinate dehydrogenase subunit C: NJU99_12675.
(9) Fumarate <=> (S)-Malate. (S)-Malate <=> Fumarate + H2O (R01082, EC 4.2.1.2). Catalysed by fumarate hydratase, class I: NJU99_11920; fumarate hydratase, class II: fumC (NJU99_06205).
(10) (S)-Malate => Oxaloacetate. (S)-Malate + NAD+ <=> Oxaloacetate + NADH + H+ (R00342, EC 1.1.1.37). Catalysed by malate dehydrogenase: mdh (NJU99_09135). Alternatively: (S)-Malate + Quinone <=> Oxaloacetate + Hydroquinone (R00361, EC 1.1.5.4). Catalysed by malate dehydrogenase (quinone): NJU99_03425.

Further reactions:
- Oxaloacetate => Phosphoenolpyruvate. ATP + Oxaloacetate <=> ADP + Phosphoenolpyruvate + CO2 (R00341, EC 4.1.1.49). Catalysed by phosphoenolpyruvate carboxykinase (ATP): pckA (NJU99_07785).
- Pyruvate => Oxaloacetate. ATP + Pyruvate + HCO3- <=> ADP + Orthophosphate + Oxaloacetate (R00344, EC 6.4.1.1). Catalysed by pyruvate carboxylase subunit B: NJU99_07795.

Modules complete in this genome:
- Citrate cycle, first carbon oxidation, oxaloacetate => 2-oxoglutarate (M00010)
- Gluconeogenesis, oxaloacetate => fructose-6P (M00003)
- Pyruvate oxidation, pyruvate => acetyl-CoA (M00307)
